One subsystem of EMBL GEMs Aquimarina agarilytica ZC1, a genome-scale metabolic model of Aquimarina agarilytica ZC1: 12 reactions and 14 genes.
The model file names no subsystems; reactions are grouped by the subsystem or pathway that their identifiers have in BiGG, VMH, KEGG or MetaCyc, so a group may be only a fragment of its pathway.

1. Aspartate kinase, EC 2.7.2.4
   L-Aspartate + ATP ⇌ 4-Phospho-L-aspartate + ADP  (cytosol)
   Genes: WP_010179982.1 or WP_010180061.1

2. Aspartate-semialdehyde dehydrogenase, EC 1.2.1.11
   L-Aspartate 4-semialdehyde + NADP+ + Phosphate ⇌ 4-Phospho-L-aspartate + H+ + NADPH  (cytosol)
   Genes: WP_010179048.1

3. L-allo-threonine dehydrogenase, EC 1.1.1.381
   L-Allo-threonine + NADP+ ⇌ L-2-Amino-3-oxobutanoate + H+ + NADPH  (cytosol)
   Genes: WP_010177939.1 or WP_040396092.1

4. Homoserine dehydrogenase (NADPH), EC 1.1.1.3
   L-Homoserine + NADP+ ⇌ L-Aspartate 4-semialdehyde + H+ + NADPH  (cytosol)
   Genes: WP_010179982.1

5. Dihydrodipicolinate synthase
   L-Aspartate 4-semialdehyde + Pyruvate → 2,3-Dihydrodipicolinate + H+ + 2 H2O  (cytosol)
   Genes: WP_010179501.1

6. Dihydrodipicolinate reductase (NADPH), EC 1.3.1.26
   2,3-Dihydrodipicolinate + H+ + NADPH → NADP+ + 2,3,4,5-Tetrahydrodipicolinate  (cytosol)
   Genes: WP_010180251.1

7. Tetrahydrodipicolinate succinylase, EC 2.3.1.117
   H2O + Succinyl-CoA + 2,3,4,5-Tetrahydrodipicolinate → CoA + N-Succinyl-2-L-amino-6-oxoheptanedioate  (cytosol)
   Genes: WP_010181886.1

8. Succinyldiaminopimelate transaminase, EC 2.6.1.17
   2-Oxoglutarate + N-Succinyl-LL-2,6-diaminoheptanedioate ⇌ L-Glutamate + N-Succinyl-2-L-amino-6-oxoheptanedioate  (cytosol)
   Genes: WP_010178012.1 or WP_010181671.1

9. Succinyl-diaminopimelate desuccinylase, EC 3.5.1.18
   H2O + N-Succinyl-LL-2,6-diaminoheptanedioate → LL-2,6-Diaminoheptanedioate + Succinate  (cytosol)
   Genes: WP_010179206.1

10. Diaminopimelate epimerase, EC 5.1.1.7
   LL-2,6-Diaminoheptanedioate ⇌ Meso-2,6-Diaminoheptanedioate  (cytosol)
   Genes: WP_010179536.1

11. Diaminopimelate decarboxylase, EC 4.1.1.20
   Meso-2,6-Diaminoheptanedioate + H+ → CO2 + L-Lysine  (cytosol)
   Genes: WP_010181139.1

12. Threonine synthase, EC 4.2.3.1
   H2O + O-Phospho-L-homoserine → Phosphate + L-Threonine  (cytosol)
   Genes: WP_010182513.1

Genes: WP_010179048.1, WP_010179982.1, WP_010180061.1, WP_010177939.1, WP_040396092.1, WP_010181139.1, WP_010179536.1, WP_010180251.1, WP_010179501.1, WP_010179206.1, WP_010178012.1, WP_010181671.1, WP_010181886.1, WP_010182513.1

Subsystem: Threonine and Lysine Metabolism